Phase I biotransformations, non-P450
Organism: Mus musculus. WikiPathways WP136.
This pathway was inferred from Homo sapiens pathway WP136.gpml (WP136_r137184) with a 100.0% conversion rate.
Classified as: cytochrome P450-independent phase I biotransformation pathway

This pathway lists several phase 1 biotransformations and their related enzymes.

Proteins on this pathway have targeted assays available via the CPTAC Assay Portal

Steps of the pathway (the order is not curated; it follows the arrows of the diagram):
1. (thio esters, carboxylic acid esters, amides) -> OH; OH; OH (thio esters, amides, carboxylic acid esters) (stimulated by (Ces5a, Esd, Lipa, Ces2f, Ces1c))
2. Phosphoric acid esters -> OH (Phosphoric acid esters) (stimulated by (Pon3, Pon2, Pon1))

Gene products (8): Ces5a, Esd, Lipa, Pon3, Ces2f, Pon2, Ces1c, Pon1

Small molecules: thio esters, Phosphoric acid esters, carboxylic acid esters, amides

Diagram labels: Hydrolysis
References:
- Klaassen, C.D. et al. (2003) Casarett & Doull's Essentials of Toxicology ISNB 0071389148. ISBN 0-07-138914-8